Organism: Phaeodactylum tricornutum CCAP 1055/1. Proteins placed by automatic annotation (unreviewed entries).

Member. Genes: PHATR_33535 (B5Y5J9)
  N(6)-(pyridoxal phosphate)-L-lysyl-[4-amino-5-hydroxymethyl-2-methylpyrimidine phosphate synthase] + L-histidyl-[4-amino-5-hydroxymethyl-2-methylpyrimidine phosphate synthase] + 2 Fe(3+) + 4 H2O = L-lysyl-[4-amino-5-hydroxymethyl-2-methylpyrimidine phosphate synthase] + (2S)-2-amino-5-hydroxy-4-oxopentanoyl-[4-amino-5-hydroxymethyl-2-methylpyrimidine phosphate synthase] + 4-amino-2-methyl-5-(phosphooxymethyl)pyrimidine + 3-oxopropanoate + 2 Fe(2+) + 2 H(+) [RHEA:65756]

Pathway: thiamine diphosphate biosynthesis (cofactor biosynthesis) in Phaeodactylum tricornutum CCAP 1055/1.
